# Jcr4S00186.50 targets

Organism: Jatropha curcas
Source: PlantRegMap
Method: promoter scan with the factor's binding motif, no further support

Genes with the motif in their promoter (1269):
Jcr4S00001.140, Jcr4S00001.50, Jcr4S00001.60, Jcr4S00007.200, Jcr4S00008.20, Jcr4S00010.20, Jcr4S00011.180, Jcr4S00013.70, Jcr4S00016.70, Jcr4S00022.140, Jcr4S00022.310, Jcr4S00024.90, Jcr4S00028.150, Jcr4S00028.40, Jcr4S00033.130, Jcr4S00034.40, Jcr4S00036.210, Jcr4S00036.290, Jcr4S00049.210, Jcr4S00050.50, Jcr4S00053.100, Jcr4S00055.120, Jcr4S00059.140, Jcr4S00059.60, Jcr4S00080.80,
Jcr4S00082.80, Jcr4S00083.20, Jcr4S00083.40, Jcr4S00084.110, Jcr4S00090.130, Jcr4S00090.40, Jcr4S00098.290, Jcr4S00113.150, Jcr4S00117.160, Jcr4S00117.50, Jcr4S00118.20, Jcr4S00120.10, Jcr4S00120.60, Jcr4S00127.10, Jcr4S00132.200, Jcr4S00132.30, Jcr4S00149.50, Jcr4S00158.210, Jcr4S00167.150, Jcr4S00179.70, Jcr4S00191.50, Jcr4S00200.90, Jcr4S00205.20, Jcr4S00208.160, Jcr4S00208.260,
Jcr4S00217.10, Jcr4S00217.20, Jcr4S00219.140, Jcr4S00228.130, Jcr4S00243.70, Jcr4S00255.30, Jcr4S00256.60, Jcr4S00266.120, Jcr4S00282.110, Jcr4S00286.50, Jcr4S00289.10, Jcr4S00294.80, Jcr4S00294.90, Jcr4S00297.80, Jcr4S00299.120, Jcr4S00299.130, Jcr4S00302.40, Jcr4S00323.130, Jcr4S00335.100, Jcr4S00339.80, Jcr4S00340.60, Jcr4S00345.10, Jcr4S00352.140, Jcr4S00380.10, Jcr4S00398.50,
Jcr4S00409.150, Jcr4S00409.160, Jcr4S00412.60, Jcr4S00437.20, Jcr4S00466.120, Jcr4S00470.50, Jcr4S00480.40, Jcr4S00483.30, Jcr4S00511.20, Jcr4S00520.40, Jcr4S00523.40, Jcr4S00529.60, Jcr4S00533.10, Jcr4S00540.60, Jcr4S00542.100, Jcr4S00546.30, Jcr4S00556.30, Jcr4S00558.50, Jcr4S00576.20, Jcr4S00582.120, Jcr4S00582.130, Jcr4S00587.100, Jcr4S00587.160, Jcr4S00591.140, Jcr4S00591.150,
Jcr4S00599.130, Jcr4S00600.110, Jcr4S00611.10, Jcr4S00629.110, Jcr4S00649.120, Jcr4S00653.50, Jcr4S00699.60, Jcr4S00700.30, Jcr4S00716.40, Jcr4S00736.30, Jcr4S00758.60, Jcr4S00769.50, Jcr4S00770.90, Jcr4S00773.40, Jcr4S00797.20, Jcr4S00805.100, Jcr4S00824.50, Jcr4S00854.20, Jcr4S00855.90, Jcr4S00872.40, Jcr4S00898.20, Jcr4S00917.40, Jcr4S00918.60, Jcr4S00921.70, Jcr4S00947.100,
Jcr4S00972.10, Jcr4S00988.20, Jcr4S01004.10, Jcr4S01015.80, Jcr4S01015.90, Jcr4S01017.50, Jcr4S01023.10, Jcr4S01030.50, Jcr4S01032.40, Jcr4S01039.10, Jcr4S01053.30, Jcr4S01070.20, Jcr4S01087.50, Jcr4S01095.40, Jcr4S01120.30, Jcr4S01150.50, Jcr4S01151.40, Jcr4S01158.20, Jcr4S01159.30, Jcr4S01180.60, Jcr4S01182.10, Jcr4S01191.10, Jcr4S01196.70, Jcr4S01200.60, Jcr4S01213.10,
Jcr4S01236.10, Jcr4S01251.90, Jcr4S01269.30, Jcr4S01274.90, Jcr4S01275.40, Jcr4S01278.40, Jcr4S01286.20, Jcr4S01292.40, Jcr4S01303.20, Jcr4S01314.20, Jcr4S01315.40, Jcr4S01317.30, Jcr4S01318.10, Jcr4S01323.50, Jcr4S01328.30, Jcr4S01332.30, Jcr4S01342.20, Jcr4S01352.90, Jcr4S01358.50, Jcr4S01361.20, Jcr4S01366.20, Jcr4S01406.30, Jcr4S01411.40, Jcr4S01419.30, Jcr4S01424.20,
Jcr4S01432.20, Jcr4S01456.40, Jcr4S01510.60, Jcr4S01517.10, Jcr4S01533.80, Jcr4S01538.10, Jcr4S01544.10, Jcr4S01567.30, Jcr4S01607.10, Jcr4S01613.60, Jcr4S01613.80, Jcr4S01614.20, Jcr4S01634.20, Jcr4S01640.30, Jcr4S01661.50, Jcr4S01689.10, Jcr4S01715.20, Jcr4S01725.10, Jcr4S01725.30, Jcr4S01727.20, Jcr4S01756.20, Jcr4S01761.20, Jcr4S01780.50, Jcr4S01788.30, Jcr4S01800.30,
Jcr4S01803.60, Jcr4S01813.30, Jcr4S01828.10, Jcr4S01829.10, Jcr4S01829.50, Jcr4S01858.60, Jcr4S01862.80, Jcr4S01874.10, Jcr4S01894.60, Jcr4S01932.20, Jcr4S01962.100, Jcr4S02021.40, Jcr4S02034.60, Jcr4S02040.10, Jcr4S02043.10, Jcr4S02083.10, Jcr4S02083.20, Jcr4S02093.20, Jcr4S02107.10, Jcr4S02110.60, Jcr4S02123.30, Jcr4S02124.30, Jcr4S02129.10, Jcr4S02139.30, Jcr4S02143.10,
Jcr4S02149.30, Jcr4S02196.70, Jcr4S02210.20, Jcr4S02220.10, Jcr4S02226.30, Jcr4S02234.80, Jcr4S02238.20, Jcr4S02275.50, Jcr4S02304.10, Jcr4S02314.20, Jcr4S02314.40, Jcr4S02332.30, Jcr4S02340.50, Jcr4S02356.30, Jcr4S02372.30, Jcr4S02386.20, Jcr4S02386.30, Jcr4S02395.40, Jcr4S02413.10, Jcr4S02414.50, Jcr4S02433.30, Jcr4S02510.10, Jcr4S02510.20, Jcr4S02510.40, Jcr4S02513.50,
Jcr4S02533.10, Jcr4S02533.20, Jcr4S02540.60, Jcr4S02545.20, Jcr4S02556.10, Jcr4S02569.30, Jcr4S02569.40, Jcr4S02573.30, Jcr4S02581.10, Jcr4S02592.50, Jcr4S02597.30, Jcr4S02597.40, Jcr4S02598.30, Jcr4S02605.40, Jcr4S02608.40, Jcr4S02611.30, Jcr4S02669.70, Jcr4S02727.70, Jcr4S02741.70, Jcr4S02758.10, Jcr4S02763.20, Jcr4S02769.70, Jcr4S02772.10, Jcr4S02791.30, Jcr4S02806.10,
Jcr4S02827.10, Jcr4S02828.20, Jcr4S02865.20, Jcr4S02866.60, Jcr4S02885.10, Jcr4S02943.30, Jcr4S02954.10, Jcr4S02989.20, Jcr4S03007.10, Jcr4S03043.20, Jcr4S03043.30, Jcr4S03048.10, Jcr4S03107.30, Jcr4S03165.10, Jcr4S03173.60, Jcr4S03189.30, Jcr4S03222.30, Jcr4S03289.70, Jcr4S03294.40, Jcr4S03312.30, Jcr4S03314.10, Jcr4S03368.20, Jcr4S03384.10, Jcr4S03384.40, Jcr4S03398.40,
Jcr4S03420.30, Jcr4S03475.20, Jcr4S03478.30, Jcr4S03483.20, Jcr4S03488.20, Jcr4S03521.10, Jcr4S03552.10, Jcr4S03576.40, Jcr4S03579.10, Jcr4S03585.40, Jcr4S03598.10, Jcr4S03603.20, Jcr4S03619.10, Jcr4S03651.40, Jcr4S03692.70, Jcr4S03698.30, Jcr4S03705.30, Jcr4S03711.20, Jcr4S03748.90, Jcr4S03762.40, Jcr4S03762.50, Jcr4S03762.80, Jcr4S03765.10, Jcr4S03835.10, Jcr4S03839.10,
Jcr4S03841.30, Jcr4S03846.40, Jcr4S03847.40, Jcr4S03847.50, Jcr4S03863.10, Jcr4S03864.10, Jcr4S03864.20, Jcr4S03864.60, Jcr4S03870.20, Jcr4S03872.60, Jcr4S03920.10, Jcr4S03954.10, Jcr4S03973.40, Jcr4S04053.20, Jcr4S04067.20, Jcr4S04101.30, Jcr4S04128.40, Jcr4S04194.50, Jcr4S04211.30, Jcr4S04229.30, Jcr4S04241.10, Jcr4S04249.10, Jcr4S04252.30, Jcr4S04258.30, Jcr4S04290.30,
Jcr4S04320.10, Jcr4S04323.10, Jcr4S04336.20, Jcr4S04338.20, Jcr4S04340.20, Jcr4S04365.30, Jcr4S04384.20, Jcr4S04408.30, Jcr4S04423.10, Jcr4S04424.30, Jcr4S04434.30, Jcr4S04468.10, Jcr4S04492.10, Jcr4S04516.10, Jcr4S04540.30, Jcr4S04545.30, Jcr4S04550.10, Jcr4S04592.10, Jcr4S04623.10, Jcr4S04670.20, Jcr4S04672.10, Jcr4S04719.10, Jcr4S04722.30, Jcr4S04735.40, Jcr4S04746.40,
Jcr4S04746.50, Jcr4S04754.20, Jcr4S04779.80, Jcr4S04804.40, Jcr4S04828.40, Jcr4S04854.10, Jcr4S04857.10, Jcr4S04873.40, Jcr4S04920.10, Jcr4S05082.30, Jcr4S05104.10, Jcr4S05136.10, Jcr4S05147.10, Jcr4S05185.10, Jcr4S05188.60, Jcr4S05214.10, Jcr4S05226.20, Jcr4S05306.10, Jcr4S05364.20, Jcr4S05403.10, Jcr4S05433.40, Jcr4S05455.10, Jcr4S05459.40, Jcr4S05477.10, Jcr4S05478.20,
Jcr4S05496.30, Jcr4S05501.30, Jcr4S05501.40, Jcr4S05546.10, Jcr4S05549.10, Jcr4S05579.40, Jcr4S05579.50, Jcr4S05612.30, Jcr4S05625.10, Jcr4S05632.20, Jcr4S05643.40, Jcr4S05645.30, Jcr4S05677.10, Jcr4S05687.20, Jcr4S05688.50, Jcr4S05693.20, Jcr4S05729.20, Jcr4S05757.10, Jcr4S05763.20, Jcr4S05781.20, Jcr4S05966.10, Jcr4S06021.50, Jcr4S06056.20, Jcr4S06061.10, Jcr4S06061.20,
Jcr4S06122.30, Jcr4S06127.20, Jcr4S06138.30, Jcr4S06144.20, Jcr4S06148.20, Jcr4S06149.10, Jcr4S06162.20, Jcr4S06185.40, Jcr4S06218.10, Jcr4S06229.10, Jcr4S06260.10, Jcr4S06283.20, Jcr4S06285.20, Jcr4S06285.40, Jcr4S06289.10, Jcr4S06321.40, Jcr4S06346.20, Jcr4S06346.30, Jcr4S06351.10, Jcr4S06351.40, Jcr4S06366.10, Jcr4S06371.30, Jcr4S06398.10, Jcr4S06421.10, Jcr4S06455.40,
Jcr4S06500.10, Jcr4S06569.10, Jcr4S06638.20, Jcr4S06657.30, Jcr4S06674.10, Jcr4S06709.10, Jcr4S06737.10, Jcr4S06752.20, Jcr4S06782.10, Jcr4S06784.20, Jcr4S06790.70, Jcr4S06821.30, Jcr4S06823.10, Jcr4S06836.20, Jcr4S06854.30, Jcr4S06863.20, Jcr4S06893.20, Jcr4S06934.20, Jcr4S06934.40, Jcr4S06973.20, Jcr4S06973.30, Jcr4S06980.10, Jcr4S06987.30, Jcr4S06987.40, Jcr4S06997.10,
Jcr4S06997.20, Jcr4S07023.30, Jcr4S07023.40, Jcr4S07038.30, Jcr4S07045.20, Jcr4S07060.10, Jcr4S07060.20, Jcr4S07063.30, Jcr4S07063.40, Jcr4S07091.10, Jcr4S07091.20, Jcr4S07093.30, Jcr4S07097.30, Jcr4S07111.30, Jcr4S07111.40, Jcr4S07132.10, Jcr4S07154.10, Jcr4S07169.20, Jcr4S07170.30, Jcr4S07189.10, Jcr4S07216.50, Jcr4S07218.10, Jcr4S07219.10, Jcr4S07227.20, Jcr4S07253.40,
Jcr4S07262.10, Jcr4S07267.70, Jcr4S07271.10, Jcr4S07271.20, Jcr4S07276.20, Jcr4S07279.10, Jcr4S07379.10, Jcr4S07379.20, Jcr4S07380.10, Jcr4S07403.20, Jcr4S07441.50, Jcr4S07453.10, Jcr4S07504.10, Jcr4S07505.60, Jcr4S07515.10, Jcr4S07515.20, Jcr4S07630.20, Jcr4S07703.20, Jcr4S07706.10, Jcr4S07710.20, Jcr4S07731.20, Jcr4S07810.20, Jcr4S07814.10, Jcr4S07832.30, Jcr4S07887.50,
Jcr4S07939.20, Jcr4S07944.20, Jcr4S07945.20, Jcr4S07975.30, Jcr4S07986.40, Jcr4S07994.20, Jcr4S08011.10, Jcr4S08040.20, Jcr4S08048.20, Jcr4S08050.20, Jcr4S08096.10, Jcr4S08097.10, Jcr4S08100.10, Jcr4S08103.10, Jcr4S08126.60, Jcr4S08141.10, Jcr4S08158.20, Jcr4S08158.30, Jcr4S08168.20, Jcr4S08180.10, Jcr4S08185.30, Jcr4S08193.30, Jcr4S08207.30, Jcr4S08207.40, Jcr4S08229.10,
Jcr4S08230.30, Jcr4S08233.10, Jcr4S08246.30, Jcr4S08266.60, Jcr4S08282.40, Jcr4S08324.30, Jcr4S08329.60, Jcr4S08357.30, Jcr4S08357.40, Jcr4S08365.30, Jcr4S08365.40, Jcr4S08373.10, Jcr4S08499.10, Jcr4S08548.20, Jcr4S08560.20, Jcr4S08567.10, Jcr4S08573.20, Jcr4S08668.10, Jcr4S08670.20, Jcr4S08725.10, Jcr4S08752.20, Jcr4S08758.30, Jcr4S08802.20, Jcr4S08807.20, Jcr4S08893.10,
Jcr4S08918.10, Jcr4S09029.10, Jcr4S09075.10, Jcr4S09098.10, Jcr4S09138.30, Jcr4S09143.10, Jcr4S09143.20, Jcr4S09157.20, Jcr4S09168.20, Jcr4S09181.10, Jcr4S09188.20, Jcr4S09220.10, Jcr4S09292.20, Jcr4S09312.10, Jcr4S09319.10, Jcr4S09348.80, Jcr4S09352.20, Jcr4S09352.90, Jcr4S09376.20, Jcr4S09390.30, Jcr4S09391.10, Jcr4S09397.10, Jcr4S09402.10, Jcr4S09423.20, Jcr4S09442.40,
Jcr4S09442.50, Jcr4S09453.10, Jcr4S09473.10, Jcr4S09473.20, Jcr4S09533.10, Jcr4S09539.10, Jcr4S09539.40, Jcr4S09554.30, Jcr4S09569.10, Jcr4S09570.20, Jcr4S09599.20, Jcr4S09602.20, Jcr4S09621.10, Jcr4S09621.20, Jcr4S09652.10, Jcr4S09656.20, Jcr4S09667.10, Jcr4S09678.60, Jcr4S09686.50, Jcr4S09687.20, Jcr4S09695.10, Jcr4S09700.10, Jcr4S09710.10, Jcr4S09715.30, Jcr4S09756.50,
Jcr4S09759.10, Jcr4S09771.10, Jcr4S09775.30, Jcr4S09806.30, Jcr4S09815.30, Jcr4S09854.10, Jcr4S09855.60, Jcr4S09864.10, Jcr4S09864.70, Jcr4S09873.10, Jcr4S09873.20, Jcr4S09874.40, Jcr4S09901.10, Jcr4S09911.10, Jcr4S09992.30, Jcr4S10051.40, Jcr4S10078.10, Jcr4S10084.20, Jcr4S10092.10, Jcr4S10119.20, Jcr4S10169.10, Jcr4S10259.20, Jcr4S10259.30, Jcr4S10305.10, Jcr4S10359.10,
Jcr4S10385.10, Jcr4S10412.30, Jcr4S10418.30, Jcr4S10467.10, Jcr4S10471.10, Jcr4S10537.10, Jcr4S10577.10, Jcr4S10653.10, Jcr4S10683.20, Jcr4S10686.10, Jcr4S10689.10, Jcr4S10715.20, Jcr4S10728.10, Jcr4S10744.10, Jcr4S10755.10, Jcr4S10779.10, Jcr4S10814.20, Jcr4S10906.10, Jcr4S10963.50, Jcr4S10963.60, Jcr4S10984.10, Jcr4S10994.10, Jcr4S10996.20, Jcr4S11048.20, Jcr4S11072.20,
Jcr4S11073.10, Jcr4S11088.10, Jcr4S11091.30, Jcr4S11091.40, Jcr4S11120.20, Jcr4S11127.10, Jcr4S11127.20, Jcr4S11136.20, Jcr4S11146.10, Jcr4S11162.10, Jcr4S11164.10, Jcr4S11172.10, Jcr4S11201.20, Jcr4S11228.20, Jcr4S11258.10, Jcr4S11265.20, Jcr4S11265.30, Jcr4S11314.40, Jcr4S11325.20, Jcr4S11325.30, Jcr4S11344.10, Jcr4S11363.10, Jcr4S11409.10, Jcr4S11410.20, Jcr4S11410.30,
Jcr4S11432.10, Jcr4S11438.30, Jcr4S11443.10, Jcr4S11453.10, Jcr4S11455.20, Jcr4S11457.10, Jcr4S11466.10, Jcr4S11472.20, Jcr4S11505.10, Jcr4S11507.30, Jcr4S11509.30, Jcr4S11542.40, Jcr4S11577.10, Jcr4S11577.20, Jcr4S11584.10, Jcr4S11605.10, Jcr4S11632.10, Jcr4S11671.10, Jcr4S11757.10, Jcr4S11768.10, Jcr4S11847.20, Jcr4S11860.10, Jcr4S11862.20, Jcr4S11867.10, Jcr4S11982.30,
Jcr4S11984.10, Jcr4S12015.10, Jcr4S12092.20, Jcr4S12125.30, Jcr4S12284.40, Jcr4S12301.30, Jcr4S12313.20, Jcr4S12318.20, Jcr4S12414.10, Jcr4S12477.10, Jcr4S12533.20, Jcr4S12539.20, Jcr4S12583.10, Jcr4S12587.10, Jcr4S12588.10, Jcr4S12632.10, Jcr4S12635.10, Jcr4S12685.10, Jcr4S12738.20, Jcr4S12782.10, Jcr4S12785.10, Jcr4S12859.40, Jcr4S12929.10, Jcr4S12966.10, Jcr4S12966.20,
Jcr4S12974.10, Jcr4S13027.10, Jcr4S13029.20, Jcr4S13029.30, Jcr4S13051.10, Jcr4S13058.10, Jcr4S13058.20, Jcr4S13065.10, Jcr4S13079.20, Jcr4S13087.20, Jcr4S13107.10, Jcr4S13112.10, Jcr4S13113.30, Jcr4S13113.40, Jcr4S13130.20, Jcr4S13131.10, Jcr4S13140.30, Jcr4S13172.40, Jcr4S13172.50, Jcr4S13174.10, Jcr4S13215.40, Jcr4S13231.10, Jcr4S13292.20, Jcr4S13297.20, Jcr4S13322.10,
Jcr4S13323.30, Jcr4S13323.40, Jcr4S13394.30, Jcr4S13407.40, Jcr4S13422.10, Jcr4S13474.10, Jcr4S13496.10, Jcr4S13516.30, Jcr4S13529.10, Jcr4S13532.30, Jcr4S13532.40, Jcr4S13584.10, Jcr4S13627.10, Jcr4S13641.10, Jcr4S13641.20, Jcr4S13643.30, Jcr4S13647.60, Jcr4S13647.70, Jcr4S13681.20, Jcr4S13693.10, Jcr4S13761.50, Jcr4S13764.20, Jcr4S13767.20, Jcr4S13767.30, Jcr4S13778.30,
Jcr4S13793.20, Jcr4S13793.30, Jcr4S13811.30, Jcr4S13825.20, Jcr4S13825.30, Jcr4S13839.20, Jcr4S13840.10, Jcr4S13849.20, Jcr4S13851.20, Jcr4S13851.30, Jcr4S13871.10, Jcr4S13877.10, Jcr4S13891.10, Jcr4S13891.20, Jcr4S13899.10, Jcr4S14041.20, Jcr4S14221.10, Jcr4S14408.20, Jcr4S14461.30, Jcr4S14525.20, Jcr4S14582.10, Jcr4S14682.10, Jcr4S14684.10, Jcr4S14730.20, Jcr4S14741.10,
Jcr4S14785.10, Jcr4S14820.10, Jcr4S14831.20, Jcr4S14970.10, Jcr4S15015.10, Jcr4S15108.10, Jcr4S15110.10, Jcr4S15111.10, Jcr4S15118.10, Jcr4S15156.20, Jcr4S15224.20, Jcr4S15458.10, Jcr4S15461.10, Jcr4S15461.20, Jcr4S15516.10, Jcr4S15575.10, Jcr4S15642.10, Jcr4S15659.30, Jcr4S15829.10, Jcr4S15842.20, Jcr4S15880.30, Jcr4S15880.40, Jcr4S15883.50, Jcr4S15883.60, Jcr4S15889.20,
Jcr4S15965.20, Jcr4S15994.10, Jcr4S15998.10, Jcr4S16028.10, Jcr4S16028.20, Jcr4S16029.10, Jcr4S16046.10, Jcr4S16047.20, Jcr4S16059.20, Jcr4S16062.10, Jcr4S16062.20, Jcr4S16067.20, Jcr4S16072.20, Jcr4S16085.10, Jcr4S16089.10, Jcr4S16163.10, Jcr4S16236.10, Jcr4S16237.10, Jcr4S16242.10, Jcr4S16297.10, Jcr4S16302.30, Jcr4S16328.10, Jcr4S16358.10, Jcr4S16383.10, Jcr4S16387.20,
Jcr4S16403.20, Jcr4S16470.10, Jcr4S16471.40, Jcr4S16506.10, Jcr4S16522.10, Jcr4S16556.10, Jcr4S16560.60, Jcr4S16560.70, Jcr4S16567.20, Jcr4S16580.10, Jcr4S16581.10, Jcr4S16617.10, Jcr4S16645.10, Jcr4S16669.40, Jcr4S16696.10, Jcr4S16699.20, Jcr4S16702.40, Jcr4S16705.10, Jcr4S16726.10, Jcr4S16726.20, Jcr4S16731.10, Jcr4S16731.20, Jcr4S16739.30, Jcr4S16748.10, Jcr4S16797.10,
Jcr4S16813.10, Jcr4S16816.20, Jcr4S16879.10, Jcr4S16884.20, Jcr4S16886.20, Jcr4S16888.10, Jcr4S16892.30, Jcr4S16897.10, Jcr4S16908.20, Jcr4S16973.10, Jcr4S16994.10, Jcr4S16994.20, Jcr4S17014.30, Jcr4S17024.10, Jcr4S17027.10, Jcr4S17047.20, Jcr4S17222.10, Jcr4S17278.30, Jcr4S17499.20, Jcr4S17541.10, Jcr4S17691.10, Jcr4S17863.10, Jcr4S18097.10, Jcr4S18126.10, Jcr4S18189.10,
Jcr4S18237.10, Jcr4S18315.10, Jcr4S18340.10, Jcr4S18342.10, Jcr4S18379.10, Jcr4S18379.20, Jcr4S18467.10, Jcr4S18696.10, Jcr4S18754.20, Jcr4S18780.10, Jcr4S18807.10, Jcr4S18851.10, Jcr4S19003.10, Jcr4S19066.20, Jcr4S19076.10, Jcr4S19127.10, Jcr4S19157.10, Jcr4S19172.10, Jcr4S19185.20, Jcr4S19206.10, Jcr4S19208.10, Jcr4S19327.10, Jcr4S19415.10, Jcr4S19421.10, Jcr4S19459.20,
Jcr4S19615.10, Jcr4S19699.20, Jcr4S19730.10, Jcr4S19791.20, Jcr4S19803.30, Jcr4S19928.10, Jcr4S20002.10, Jcr4S20028.10, Jcr4S20036.40, Jcr4S20040.30, Jcr4S20069.20, Jcr4S20078.20, Jcr4S20106.10, Jcr4S20108.30, Jcr4S20145.30, Jcr4S20160.20, Jcr4S20165.10, Jcr4S20191.20, Jcr4S20214.10, Jcr4S20263.20, Jcr4S20263.30, Jcr4S20271.10, Jcr4S20288.30, Jcr4S20293.20, Jcr4S20294.10,
Jcr4S20305.30, Jcr4S20305.40, Jcr4S20309.20, Jcr4S20339.30, Jcr4S20341.30, Jcr4S20356.20, Jcr4S20363.10, Jcr4S20386.20, Jcr4S20400.20, Jcr4S20465.10, Jcr4S20478.10, Jcr4S20488.20, Jcr4S20521.30, Jcr4S20522.10, Jcr4S20523.10, Jcr4S20529.20, Jcr4S20546.30, Jcr4S20609.10, Jcr4S20635.20, Jcr4S20636.30, Jcr4S20649.10, Jcr4S20682.10, Jcr4S20704.10, Jcr4S20783.10, Jcr4S20783.20,
Jcr4S20793.20, Jcr4S20810.10, Jcr4S20847.20, Jcr4S20847.30, Jcr4S20876.10, Jcr4S20916.30, Jcr4S20933.10, Jcr4S20934.10, Jcr4S20941.20, Jcr4S20963.10, Jcr4S20976.10, Jcr4S20978.10, Jcr4S21012.10, Jcr4S21036.10, Jcr4S21045.10, Jcr4S21137.10, Jcr4S21138.10, Jcr4S21168.40, Jcr4S21168.50, Jcr4S21272.30, Jcr4S21275.30, Jcr4S21323.10, Jcr4S21330.30, Jcr4S21330.40, Jcr4S21446.10,
Jcr4S21446.20, Jcr4S21465.20, Jcr4S21480.10, Jcr4S21480.20, Jcr4S21485.30, Jcr4S21485.40, Jcr4S21511.20, Jcr4S21515.10, Jcr4S21515.20, Jcr4S21519.20, Jcr4S21529.10, Jcr4S21568.10, Jcr4S21982.10, Jcr4S22120.10, Jcr4S22149.10, Jcr4S22274.10, Jcr4S22578.10, Jcr4S22749.10, Jcr4S23174.10, Jcr4S23308.10, Jcr4S23339.10, Jcr4S23723.10, Jcr4S23794.10, Jcr4S23827.10, Jcr4S23902.10,
Jcr4S24158.10, Jcr4S24574.10, Jcr4S24603.20, Jcr4S24772.10, Jcr4S24862.10, Jcr4S24930.10, Jcr4S25024.20, Jcr4S25291.10, Jcr4S25372.10, Jcr4S25608.20, Jcr4S25687.10, Jcr4S25758.10, Jcr4S25758.20, Jcr4S25773.10, Jcr4S25854.10, Jcr4S25878.20, Jcr4S25988.30, Jcr4S26043.10, Jcr4S26066.20, Jcr4S26149.40, Jcr4S26162.10, Jcr4S26164.10, Jcr4S26215.10, Jcr4S26233.20, Jcr4S26250.10,
Jcr4S26365.10, Jcr4S26405.10, Jcr4S26411.10, Jcr4S26415.10, Jcr4S26472.10, Jcr4S26549.20, Jcr4S26573.20, Jcr4S26573.30, Jcr4S26582.20, Jcr4S26600.20, Jcr4S26600.30, Jcr4S26603.20, Jcr4S26610.10, Jcr4S26654.10, Jcr4S26677.10, Jcr4S26680.10, Jcr4S26697.20, Jcr4S26698.10, Jcr4S26716.20, Jcr4S26721.10, Jcr4S26781.10, Jcr4S26802.40, Jcr4S26807.10, Jcr4S26831.10, Jcr4S26844.10,
Jcr4S26867.10, Jcr4S26883.10, Jcr4S26886.10, Jcr4S26922.10, Jcr4S26922.20, Jcr4S26925.10, Jcr4S26953.10, Jcr4S26967.10, Jcr4S27018.20, Jcr4S27110.10, Jcr4S27129.10, Jcr4S27146.10, Jcr4S27146.20, Jcr4S27179.30, Jcr4S27182.10, Jcr4S27223.10, Jcr4S27264.10, Jcr4S27268.30, Jcr4S27288.10, Jcr4S27376.10, Jcr4S27392.20, Jcr4S27407.10, Jcr4S27437.10, Jcr4S27437.20, Jcr4S27456.10,
Jcr4S27464.10, Jcr4S27551.20, Jcr4S27574.10, Jcr4S27592.20, Jcr4S27611.10, Jcr4S27657.20, Jcr4S27744.10, Jcr4S27783.10, Jcr4S27783.20, Jcr4S27862.20, Jcr4S27862.30, Jcr4S27863.10, Jcr4S27876.20, Jcr4S27898.20, Jcr4S27921.10, Jcr4S27947.10, Jcr4S27977.10, Jcr4S27985.10, Jcr4S28201.10, Jcr4S28238.20, Jcr4S28242.10, Jcr4S28242.20, Jcr4S28262.20, Jcr4S28265.10, Jcr4S28320.20,
Jcr4S28320.30, Jcr4S28358.10, Jcr4S28363.20, Jcr4S28396.10, Jcr4S28413.10, Jcr4S28424.10, Jcr4S28458.10, Jcr4S28458.20, Jcr4S28459.30, Jcr4S28533.10, Jcr4S28558.20, Jcr4S28579.10, Jcr4S28606.10, Jcr4U28770.10, Jcr4U28867.10, Jcr4U28893.10, Jcr4U28894.20, Jcr4U28941.50, Jcr4U28946.40, Jcr4U28959.20, Jcr4U29015.30, Jcr4U29015.40, Jcr4U29028.30, Jcr4U29038.10, Jcr4U29076.10,
Jcr4U29094.10, Jcr4U29116.30, Jcr4U29147.10, Jcr4U29156.20, Jcr4U29214.10, Jcr4U29214.20, Jcr4U29220.10, Jcr4U29245.10, Jcr4U29284.10, Jcr4U29289.10, Jcr4U29290.20, Jcr4U29349.10, Jcr4U29362.10, Jcr4U29476.10, Jcr4U29476.20, Jcr4U29548.20, Jcr4U29620.10, Jcr4U29620.20, Jcr4U29628.10, Jcr4U29686.10, Jcr4U29689.10, Jcr4U29722.20, Jcr4U29734.10, Jcr4U29744.10, Jcr4U29829.10,
Jcr4U29829.20, Jcr4U29836.10, Jcr4U29883.40, Jcr4U29883.50, Jcr4U29926.20, Jcr4U30000.10, Jcr4U30006.10, Jcr4U30006.20, Jcr4U30038.20, Jcr4U30066.10, Jcr4U30232.10, Jcr4U30318.10, Jcr4U30318.30, Jcr4U30380.10, Jcr4U30500.10, Jcr4U30501.10, Jcr4U30507.20, Jcr4U30507.30, Jcr4U30532.10, Jcr4U30532.20, Jcr4U30653.10, Jcr4U30655.20, Jcr4U30769.10, Jcr4U30771.10, Jcr4U30796.10,
Jcr4U30830.20, Jcr4U30830.30, Jcr4U30868.10, Jcr4U30959.10, Jcr4U30961.20, Jcr4U30985.20, Jcr4U31035.10, Jcr4U31045.10, Jcr4U31062.30, Jcr4U31083.10, Jcr4U31103.20, Jcr4U31135.10, Jcr4U31238.20, Jcr4U31331.10, Jcr4U31455.10, Jcr4U31488.20, Jcr4U31564.10, Jcr4U31670.10, Jcr4U31690.10, Jcr4U31714.20, Jcr4U31828.10, Jcr4U31957.10, Jcr4U32014.10, Jcr4U32070.10, Jcr4U32241.10,
Jcr4U32297.10, Jcr4U32520.10, Jcr4U32832.20, Jcr4U32838.10, Jcr4U32862.10, Jcr4U32951.10, Jcr4U33023.10, Jcr4U33142.10, Jcr4U33343.10, Jcr4U34077.10, Jcr4U35513.10, Jcr4U35523.10, Jcr4U36391.10, Jcr4U37029.10, Jcr4U37205.10, Jcr4U37750.10, Jcr4U37814.10, Jcr4U38103.10, Jcr4U39016.10
